MapMan bin: Protein translocation > nucleus > nucleocytoplasmic transport > cargo receptor activities > import karyopherin (IMPA)
Species: Ananas comosus
Database: MapMan bin assignment (PLAZA 5.0)
Identifier: 23.5.1.2.1
Parent bin: Protein translocation > nucleus > nucleocytoplasmic transport > cargo receptor activities

Genes assigned to this bin (5):
Aco000668 Aco001750 Aco007391 Aco021298 LOC109709237
